IMP biosynthesis via de novo pathway in Companilactobacillus allii

Class: Purine metabolism. Proteins placed by automatic annotation (unreviewed entries).

Sub-pathway: IMP from 5-formamido-1-(5-phospho-D-ribosyl)imidazole-4-carboxamide
Step 1 of 1: IMP cyclohydrolase (EC 3.5.4.10); phosphoribosylaminoimidazolecarboxamide formyltransferase (EC 2.1.2.3). Genes: purH (BTM29_08670, A0A1P8Q438)
  IMP + H2O = 5-formamido-1-(5-phospho-D-ribosyl)imidazole-4-carboxamide [RHEA:18445]
  (6R)-10-formyltetrahydrofolate + 5-amino-1-(5-phospho-beta-D-ribosyl)imidazole-4-carboxamide = 5-formamido-1-(5-phospho-D-ribosyl)imidazole-4-carboxamide + (6S)-5,6,7,8-tetrahydrofolate [RHEA:22192]

Sub-pathway: N(1)-(5-phospho-D-ribosyl)glycinamide from 5-phospho-alpha-D-ribose 1-diphosphate
Step 1 of 2: amidophosphoribosyltransferase (EC 2.4.2.14). Genes: purF (BTM29_08655, A0A1P8Q437)
  5-phospho-beta-D-ribosylamine + L-glutamate + diphosphate = 5-phospho-alpha-D-ribose 1-diphosphate + L-glutamine + H2O [RHEA:14905]
Step 2 of 2: phosphoribosylamine--glycine ligase (EC 6.3.4.13). Genes: purD (BTM29_08675, A0A1P8Q490)
  5-phospho-beta-D-ribosylamine + glycine + ATP = N(1)-(5-phospho-beta-D-ribosyl)glycinamide + ADP + phosphate + H(+) [RHEA:17453]

Sub-pathway: N(2)-formyl-N(1)-(5-phospho-D-ribosyl)glycinamide from N(1)-(5-phospho-D-ribosyl)glycinamide (10-formyl THF route)
Step 1 of 1: phosphoribosylglycinamide formyltransferase 1 (EC 2.1.2.2). Genes: purN (BTM29_08665, A0A1P8Q443)
  N(1)-(5-phospho-beta-D-ribosyl)glycinamide + (6R)-10-formyltetrahydrofolate = N(2)-formyl-N(1)-(5-phospho-beta-D-ribosyl)glycinamide + (6S)-5,6,7,8-tetrahydrofolate + H(+) [RHEA:15053]

Sub-pathway: 5-amino-1-(5-phospho-D-ribosyl)imidazole from N(2)-formyl-N(1)-(5-phospho-D-ribosyl)glycinamide
Step 1 of 2: phosphoribosylformylglycinamidine synthase (EC 6.3.5.3). Genes: purS (BTM29_08640, A0A1P8Q421), purL (BTM29_08650, A0A1P8Q442)
  N(2)-formyl-N(1)-(5-phospho-beta-D-ribosyl)glycinamide + L-glutamine + ATP + H2O = 2-formamido-N(1)-(5-O-phospho-beta-D-ribosyl)acetamidine + L-glutamate + ADP + phosphate + H(+) [RHEA:17129]
Step 1 of 2: phosphoribosylformylglycinamidine synthase (EC 6.3.5.3); glutaminase (EC 3.5.1.2). Genes: purQ (BTM29_08645, A0A1P8Q449)
  N(2)-formyl-N(1)-(5-phospho-beta-D-ribosyl)glycinamide + L-glutamine + ATP + H2O = 2-formamido-N(1)-(5-O-phospho-beta-D-ribosyl)acetamidine + L-glutamate + ADP + phosphate + H(+) [RHEA:17129]
  L-glutamine + H2O = L-glutamate + NH4(+) [RHEA:15889]
Step 2 of 2: phosphoribosylformylglycinamidine cyclo-ligase (EC 6.3.3.1). Genes: purM (BTM29_08660, A0A1P8Q441)
  2-formamido-N(1)-(5-O-phospho-beta-D-ribosyl)acetamidine + ATP = 5-amino-1-(5-phospho-beta-D-ribosyl)imidazole + ADP + phosphate + H(+) [RHEA:23032]

Sub-pathway: 5-amino-1-(5-phospho-D-ribosyl)imidazole-4-carboxylate from 5-amino-1-(5-phospho-D-ribosyl)imidazole (N5-CAIR route)
Step 1 of 2: 5-(carboxyamino)imidazole ribonucleotide synthase (EC 6.3.4.18). Genes: purK (BTM29_08630, A0A1P8Q423)
  5-amino-1-(5-phospho-beta-D-ribosyl)imidazole + hydrogencarbonate + ATP = 5-carboxyamino-1-(5-phospho-D-ribosyl)imidazole + ADP + phosphate + 2 H(+) [RHEA:19317]
Step 2 of 2: 5-(carboxyamino)imidazole ribonucleotide mutase (EC 5.4.99.18). Genes: purE (BTM29_08625, A0A1P8Q480)
  5-carboxyamino-1-(5-phospho-D-ribosyl)imidazole + H(+) = 5-amino-1-(5-phospho-D-ribosyl)imidazole-4-carboxylate [RHEA:13193]

Sub-pathway: 5-amino-1-(5-phospho-D-ribosyl)imidazole-4-carboxamide from 5-amino-1-(5-phospho-D-ribosyl)imidazole-4-carboxylate
Step 1 of 2: phosphoribosylaminoimidazolesuccinocarboxamide synthase (EC 6.3.2.6). Genes: purC (BTM29_08635, A0A1P8Q432)
  5-amino-1-(5-phospho-D-ribosyl)imidazole-4-carboxylate + L-aspartate + ATP = (2S)-2-[5-amino-1-(5-phospho-beta-D-ribosyl)imidazole-4-carboxamido]succinate + ADP + phosphate + 2 H(+) [RHEA:22628]
Step 2 of 2: adenylosuccinate lyase (EC 4.3.2.2). Genes: BTM29_05935 (A0A1P8Q2T0)
  N(6)-(1,2-dicarboxyethyl)-AMP = fumarate + AMP [RHEA:16853]
  (2S)-2-[5-amino-1-(5-phospho-beta-D-ribosyl)imidazole-4-carboxamido]succinate = 5-amino-1-(5-phospho-beta-D-ribosyl)imidazole-4-carboxamide + fumarate [RHEA:23920]
